Streptomycin biosynthesis in Nocardia wallacei
Subsystem of 480035.4 (emmamglass/ProbioticsAndWomensHealth), a genome-scale metabolic model of Nocardia wallacei. It holds 9 reactions and 25 genes.
The model file names no subsystems; reactions are grouped by the subsystem or pathway that their identifiers have in BiGG, VMH, KEGG or MetaCyc, so a group may be only a fragment of its pathway.
Identifiers like nod:FOH10_22105 are KEGG genes, often of other species, which seem to stand in for this genome's matching genes.

1. ATP:streptomycin 6-phosphotransferase (rxn01593_c), EC 2.7.1.72
   Streptomycin + ATP <-> Streptomycin 6-phosphate + ADP + H+  (cytosol)
   Genes: nod:FOH10_22105 or fre:Franean1_3590

2. Hexokinase (rxn34232_c), EC 2.7.1.1, 2.7.1.2
   ATP + D-Glucose <-> ADP + H+ + D-glucose-6-phosphate  (cytosol)
   Genes: nod:FOH10_34460 or aon:DEH84_11885 or ntp:CRH09_37335 or rgu:A4W93_04245 or nno:NONO_c15880 or noz:DMB37_17740 or ntp:CRH09_12525 or thep:DYI95_002285

3. Dttp:Alpha-D-Glucose-1-Phosphate Thymidylyltransferase (rxn33715_c), EC 2.7.7.24
   Glucose-1-phosphate + TTP <-> PPi + dTDPglucose  (cytosol)
   Genes: strd:NI25_08065 or nod:FOH10_30625

4. Dtdp-Glucose 4,6-Dehydratase (rxn33182_c), EC 4.2.1.46
   dTDPglucose -> H2O + dTDP-4-oxo-6-deoxy-D-glucose  (cytosol)
   Genes: amyy:YIM_33480 or mfu:LILAB_25505 or hma:rrnAC2178 or aii:E4K63_02220 or nno:NONO_c01710

5. dTDP-4-dehydro-6-deoxy-D-glucose 3,5-epimerase (rxn02000_c), EC 5.1.3.13
   dTDP-4-oxo-6-deoxy-D-glucose <-> dTDP-4-oxo-L-rhamnose  (cytosol)
   Genes: ntp:CRH09_00920 or fra:Francci3_3752

6. Dtdp-4-Dehydrorhamnose Reductase (rxn32259_c), EC 1.1.1.133
   NADPH + H+ + dTDP-4-oxo-L-rhamnose <-> dTDP-rhamnose + NADP  (cytosol)
   Genes: ntp:CRH09_32685

7. 1D-myo-inositol-3-phosphate lyase (isomerizing) (rxn38174_c), EC 5.5.1.4
   6-O-phosphonato-alpha-D-glucopyranose -> Inositol 3-phosphate  (cytosol)
   Genes: ntp:CRH09_38835

8. Myo-Inositol-1(Or 4)-Monophosphatase (rxn28001_c), EC 3.1.3.25
   Inositol 3-phosphate + H2O -> Phosphate + L-Inositol  (cytosol)
   Genes: nod:FOH10_29450 or ntp:CRH09_24510 or nno:NONO_c24420

9. myo-Inositol:NAD+ 2-oxidoreductase (rxn00879_c), EC 1.1.1.18
   NAD + L-Inositol <-> 2-Inosose + NADH + H+  (cytosol)
   Genes: ntp:CRH09_28455